Organism: Rossellomorea aquimaris. Proteins placed by automatic annotation (unreviewed entries).

Sub-pathway: dimethylallyl diphosphate from (2E)-4-hydroxy-3-methylbutenyl diphosphate
Step 1 of 1: 4-hydroxy-3-methylbut-2-enyl diphosphate reductase (EC 1.17.7.4). Genes: ispH (BHE18_18850, A0A1J6VXN0)
  dimethylallyl diphosphate + 2 oxidized [2Fe-2S]-[ferredoxin] + H2O = (2E)-4-hydroxy-3-methylbut-2-enyl diphosphate + 2 reduced [2Fe-2S]-[ferredoxin] + 2 H(+) [RHEA:24825]
  isopentenyl diphosphate + 2 oxidized [2Fe-2S]-[ferredoxin] + H2O = (2E)-4-hydroxy-3-methylbut-2-enyl diphosphate + 2 reduced [2Fe-2S]-[ferredoxin] + 2 H(+) [RHEA:24488]

Pathway: dimethylallyl diphosphate biosynthesis (isoprenoid biosynthesis) in Rossellomorea aquimaris.
